Pathway: Valine, leucine and isoleucine degradation - Takifugu rubripes (torafugu)
KEGG pathway tru00280
Organism: Takifugu rubripes (torafugu) (Eukaryotes > Animals > Fishes > other Teleostei)
Derived from the reference map by orthology, which does not show that the pathway is active here.
Class: Metabolism > Amino acid metabolism

Leucine degradation, leucine => acetoacetate + acetyl-CoA (module M00036, complete in this genome)
Step 1: L-Leucine <=> 4-Methyl-2-oxopentanoate. L-Leucine + 2-Oxoglutarate <=> 4-Methyl-2-oxopentanoate + L-Glutamate (R01090, EC 2.6.1.42). Catalysed by branched-chain amino acid aminotransferase: bcat1 (101065994), bcat2 (101066192).
Step 2: 4-Methyl-2-oxopentanoate + Enzyme N6-(lipoyl)lysine => [Dihydrolipoyllysine-residue (2-methylpropanoyl)transferase] S-(3-methylbutanoyl)dihydrolipoyllysine. 4-Methyl-2-oxopentanoate + Thiamin diphosphate <=> 3-Methyl-1-hydroxybutyl-ThPP + CO2 (R07601, EC 1.2.4.4). Catalysed by 2-oxoisovalerate dehydrogenase E1 component subunit alpha: bckdha (101069065); 2-oxoisovalerate dehydrogenase E1 component subunit beta: bckdhb (101068467). Then: 3-Methyl-1-hydroxybutyl-ThPP + Enzyme N6-(lipoyl)lysine <=> [Dihydrolipoyllysine-residue (2-methylpropanoyl)transferase] S-(3-methylbutanoyl)dihydrolipoyllysine + Thiamin diphosphate (R07602, EC 1.2.4.4). Catalysed by 2-oxoisovalerate dehydrogenase E1 component subunit alpha: bckdha; 2-oxoisovalerate dehydrogenase E1 component subunit beta: bckdhb.
Step 3: [Dihydrolipoyllysine-residue (2-methylpropanoyl)transferase] S-(3-methylbutanoyl)dihydrolipoyllysine => 3-Methylbutanoyl-CoA + Enzyme N6-(dihydrolipoyl)lysine. 3-Methylbutanoyl-CoA + Enzyme N6-(dihydrolipoyl)lysine <=> CoA + [Dihydrolipoyllysine-residue (2-methylpropanoyl)transferase] S-(3-methylbutanoyl)dihydrolipoyllysine (R04097, EC 2.3.1.168). Catalysed by 2-oxoisovalerate dehydrogenase E2 component (dihydrolipoyl transacylase): dbt (101064955).
Step 4: Enzyme N6-(dihydrolipoyl)lysine => Enzyme N6-(lipoyl)lysine. Enzyme N6-(dihydrolipoyl)lysine + NAD+ <=> Enzyme N6-(lipoyl)lysine + NADH + H+ (R07618, EC 1.8.1.4). Catalysed by dihydrolipoyl dehydrogenase: dld (101063286).
Step 5: From the product of step 3: 3-Methylbutanoyl-CoA => 3-Methylcrotonyl-CoA. 3-Methylbutanoyl-CoA + FAD <=> 3-Methylcrotonyl-CoA + FADH2 (R04095, EC 1.3.8.4, 1.3.8.7). Catalysed by acyl-CoA dehydrogenase: acadm (101068726); isovaleryl-CoA dehydrogenase: ivd (101072311).
Step 6: 3-Methylcrotonyl-CoA => 3-Methylglutaconyl-CoA. ATP + 3-Methylcrotonyl-CoA + HCO3- <=> ADP + Orthophosphate + 3-Methylglutaconyl-CoA (R04138, EC 6.4.1.4). Catalysed by 3-methylcrotonyl-CoA carboxylase alpha subunit: mccc1 (101066846); 3-methylcrotonyl-CoA carboxylase beta subunit: 101062508, mccc2 (101076781).
Step 7: 3-Methylglutaconyl-CoA <=> (S)-3-Hydroxy-3-methylglutaryl-CoA. (S)-3-Hydroxy-3-methylglutaryl-CoA <=> 3-Methylglutaconyl-CoA + H2O (R02085, EC 4.2.1.18). Catalysed by methylglutaconyl-CoA hydratase: auh (101063279).
Step 8: (S)-3-Hydroxy-3-methylglutaryl-CoA => Acetoacetate. (S)-3-Hydroxy-3-methylglutaryl-CoA <=> Acetyl-CoA + Acetoacetate (R01360, EC 4.1.3.4). Catalysed by hydroxymethylglutaryl-CoA lyase: hmgcl (101068810), hmgcll1 (101071874).

Propanoyl-CoA metabolism, propanoyl-CoA => succinyl-CoA (module M00741, complete in this genome)
Step 1: Propanoyl-CoA => (S)-Methylmalonyl-CoA. ATP + Propanoyl-CoA + HCO3- <=> ADP + Orthophosphate + (S)-Methylmalonyl-CoA (R01859, EC 6.4.1.3). Catalysed by propionyl-CoA carboxylase alpha subunit: 101079428, 115249561; propionyl-CoA carboxylase beta subunit: pccb (101066926).
Step 2: (S)-Methylmalonyl-CoA <=> (R)-Methylmalonyl-CoA. (R)-Methylmalonyl-CoA <=> (S)-Methylmalonyl-CoA (R02765, EC 5.1.99.1). Catalysed by methylmalonyl-CoA/ethylmalonyl-CoA epimerase: mcee (101065824).
Step 3: (R)-Methylmalonyl-CoA <=> Succinyl-CoA (R00833, EC 5.4.99.2). Catalysed by methylmalonyl-CoA mutase: mmut (101064038).

Further reactions
- 3-Methyl-2-oxobutanoic acid + Thiamin diphosphate => 2-Methyl-1-hydroxypropyl-ThPP. 3-Methyl-2-oxobutanoic acid + Thiamin diphosphate <=> 2-Methyl-1-hydroxypropyl-ThPP + CO2 (R07599, EC 1.2.4.4). Catalysed by 2-oxoisovalerate dehydrogenase E1 component subunit alpha: bckdha; 2-oxoisovalerate dehydrogenase E1 component subunit beta: bckdhb.
- 2-Methyl-1-hydroxypropyl-ThPP + Enzyme N6-(lipoyl)lysine <=> [Dihydrolipoyllysine-residue (2-methylpropanoyl)transferase] S-(2-methylpropanoyl)dihydrolipoyllysine + Thiamin diphosphate (R07600, EC 1.2.4.4). Catalysed by 2-oxoisovalerate dehydrogenase E1 component subunit alpha: bckdha; 2-oxoisovalerate dehydrogenase E1 component subunit beta: bckdhb.
- (S)-3-Methyl-2-oxopentanoic acid + Thiamin diphosphate => 2-Methyl-1-hydroxybutyl-ThPP. (S)-3-Methyl-2-oxopentanoic acid + Thiamin diphosphate <=> 2-Methyl-1-hydroxybutyl-ThPP + CO2 (R07603, EC 1.2.4.4). Catalysed by 2-oxoisovalerate dehydrogenase E1 component subunit alpha: bckdha; 2-oxoisovalerate dehydrogenase E1 component subunit beta: bckdhb.
- Enzyme N6-(lipoyl)lysine + 2-Methyl-1-hydroxybutyl-ThPP => [Dihydrolipoyllysine-residue (2-methylpropanoyl)transferase] S-(2-methylbutanoyl)dihydrolipoyllysine + Thiamin diphosphate. 2-Methyl-1-hydroxybutyl-ThPP + Enzyme N6-(lipoyl)lysine <=> [Dihydrolipoyllysine-residue (2-methylpropanoyl)transferase] S-(2-methylbutanoyl)dihydrolipoyllysine + Thiamin diphosphate (R07604, EC 1.2.4.4). Catalysed by 2-oxoisovalerate dehydrogenase E1 component subunit alpha: bckdha; 2-oxoisovalerate dehydrogenase E1 component subunit beta: bckdhb.
- [Dihydrolipoyllysine-residue (2-methylpropanoyl)transferase] S-(2-methylbutanoyl)dihydrolipoyllysine => (S)-2-Methylbutanoyl-CoA + Enzyme N6-(dihydrolipoyl)lysine. (S)-2-Methylbutanoyl-CoA + Enzyme N6-(dihydrolipoyl)lysine <=> CoA + [Dihydrolipoyllysine-residue (2-methylpropanoyl)transferase] S-(2-methylbutanoyl)dihydrolipoyllysine (R03174, EC 2.3.1.168). Catalysed by 2-oxoisovalerate dehydrogenase E2 component (dihydrolipoyl transacylase): dbt.
- (S)-2-Methylbutanoyl-CoA => 2-Methylbut-2-enoyl-CoA. (S)-2-Methylbutanoyl-CoA + Acceptor <=> 2-Methylbut-2-enoyl-CoA + Reduced acceptor (R03172, EC 1.3.8.1, 1.3.8.5, 1.3.8.7). Catalysed by butyryl-CoA dehydrogenase: acads (101071269); acyl-CoA dehydrogenase: acadm; short-chain 2-methylacyl-CoA dehydrogenase: acadsb (101075946).
- 2-Methylbut-2-enoyl-CoA => (2S,3S)-3-Hydroxy-2-methylbutanoyl-CoA. (2S,3S)-3-Hydroxy-2-methylbutanoyl-CoA <=> 2-Methylbut-2-enoyl-CoA + H2O (R04204, EC 4.2.1.17). Catalysed by enoyl-CoA hydratase: echs1 (101064906); enoyl-CoA hydratase / 3-hydroxyacyl-CoA dehydrogenase / 3,2-trans-enoyl-CoA isomerase: ehhadh (101073728); enoyl-CoA hydratase / long-chain 3-hydroxyacyl-CoA dehydrogenase: hadhab (101073662).
- (2S,3S)-3-Hydroxy-2-methylbutanoyl-CoA <=> 2-Methylacetoacetyl-CoA. (2S,3S)-3-Hydroxy-2-methylbutanoyl-CoA + NAD+ <=> 2-Methylacetoacetyl-CoA + NADH + H+ (R04203, EC 1.1.1.35). Catalysed by 3-hydroxyacyl-CoA dehydrogenase: hadh (101064489); enoyl-CoA hydratase / 3-hydroxyacyl-CoA dehydrogenase / 3,2-trans-enoyl-CoA isomerase: ehhadh.
- 2-Methylacetoacetyl-CoA => Propanoyl-CoA + Acetyl-CoA. Propanoyl-CoA + Acetyl-CoA <=> CoA + 2-Methylacetoacetyl-CoA (R00927, EC 2.3.1.16). Catalysed by acetyl-CoA acyltransferase 2: acaa2 (101062577); acetyl-CoA acyltransferase: hadhb (101076593); acetyl-CoA acyltransferase 1: acaa1 (101063902).
- Acetyl-CoA <=> Acetoacetyl-CoA. 2 Acetyl-CoA <=> CoA + Acetoacetyl-CoA (R00238, EC 2.3.1.16, 2.3.1.9). Catalysed by acetyl-CoA C-acetyltransferase: acat2 (101073392), acat1 (101073997); acetyl-CoA acyltransferase 2: acaa2; acetyl-CoA acyltransferase: hadhb; acetyl-CoA acyltransferase 1: acaa1.
- Acetyl-CoA + Acetoacetyl-CoA => (S)-3-Hydroxy-3-methylglutaryl-CoA. (S)-3-Hydroxy-3-methylglutaryl-CoA + CoA <=> Acetyl-CoA + H2O + Acetoacetyl-CoA (R01978, EC 2.3.3.10). Catalysed by hydroxymethylglutaryl-CoA synthase: hmgcs1 (101063948).
- [Dihydrolipoyllysine-residue (2-methylpropanoyl)transferase] S-(2-methylpropanoyl)dihydrolipoyllysine => 2-Methylpropanoyl-CoA + Enzyme N6-(dihydrolipoyl)lysine. 2-Methylpropanoyl-CoA + Enzyme N6-(dihydrolipoyl)lysine <=> CoA + [Dihydrolipoyllysine-residue (2-methylpropanoyl)transferase] S-(2-methylpropanoyl)dihydrolipoyllysine (R02662, EC 2.3.1.168). Catalysed by 2-oxoisovalerate dehydrogenase E2 component (dihydrolipoyl transacylase): dbt.
- 2-Methylpropanoyl-CoA => 2-Methylprop-2-enoyl-CoA. 2-Methylpropanoyl-CoA + Acceptor <=> 2-Methylprop-2-enoyl-CoA + Reduced acceptor (R02661, EC 1.3.8.1, 1.3.8.5, 1.3.8.7, 1.3.99.-). Catalysed by butyryl-CoA dehydrogenase: acads; acyl-CoA dehydrogenase: acadm; short-chain 2-methylacyl-CoA dehydrogenase: acadsb; isobutyryl-CoA dehydrogenase: acad8 (101067783).
- 2-Methylprop-2-enoyl-CoA => (S)-3-Hydroxyisobutyryl-CoA. 2-Methylprop-2-enoyl-CoA + H2O <=> (S)-3-Hydroxyisobutyryl-CoA (R04224, EC 4.2.1.17). Catalysed by enoyl-CoA hydratase: echs1; enoyl-CoA hydratase / 3-hydroxyacyl-CoA dehydrogenase / 3,2-trans-enoyl-CoA isomerase: ehhadh; enoyl-CoA hydratase / long-chain 3-hydroxyacyl-CoA dehydrogenase: hadhab.
- (S)-3-Hydroxyisobutyryl-CoA => (S)-3-Hydroxyisobutyrate. (S)-3-Hydroxyisobutyryl-CoA + H2O <=> CoA + (S)-3-Hydroxyisobutyrate (R05064, EC 3.1.2.4). Catalysed by 3-hydroxyisobutyryl-CoA hydrolase: hibch (101062000).
- (S)-3-Hydroxyisobutyrate <=> (S)-Methylmalonate semialdehyde. (S)-3-Hydroxyisobutyrate + NAD+ <=> (S)-Methylmalonate semialdehyde + NADH + H+ (R05066, EC 1.1.1.31). Catalysed by 3-hydroxyisobutyrate dehydrogenase: hibadhb (101062690), hibadha (101070215).
- (S)-Methylmalonate semialdehyde => Methylmalonate. (S)-Methylmalonate semialdehyde + NAD+ + H2O <=> Methylmalonate + NADH + H+ (R03869, EC 1.2.1.3). Catalysed by aldehyde dehydrogenase (NAD+): aldh3a2b (101064037), aldh16a1 (101064238), 101075052, 101075274, 101077479; aldehyde dehydrogenase family 9 member A1: aldh9a1b (101062653), 101068320; aldehyde dehydrogenase family 7 member A1: aldh7a1 (101066288).
- Methylmalonate => (R)-Methylmalonyl-CoA. Methylmalonate + CoA + ATP <=> (R)-Methylmalonyl-CoA + AMP + Diphosphate (R03383, EC 6.2.1.-). Catalysed by malonyl-CoA/methylmalonyl-CoA synthetase: acsf3 (101063367).
- (S)-Methylmalonate semialdehyde => Methylmalonate. Methylmalonate + Hydrogen peroxide <=> (S)-Methylmalonate semialdehyde + Oxygen + H2O (R03871, EC 1.2.3.1). Catalysed by aldehyde oxidase: aox6 (101069055).
- 3-Methylcrotonyl-CoA <=> 3-Hydroxyisovaleryl-CoA. 3-Hydroxyisovaleryl-CoA <=> 3-Methylcrotonyl-CoA + H2O (R04137, EC 4.2.1.17). Catalysed by enoyl-CoA hydratase: echs1; enoyl-CoA hydratase / 3-hydroxyacyl-CoA dehydrogenase / 3,2-trans-enoyl-CoA isomerase: ehhadh; enoyl-CoA hydratase / long-chain 3-hydroxyacyl-CoA dehydrogenase: hadhab.
- Acetoacetate <=> Acetoacetyl-CoA. Succinyl-CoA + Acetoacetate <=> Succinate + Acetoacetyl-CoA (R00410, EC 2.8.3.5). Catalysed by 3-oxoacid CoA-transferase: oxct1a (101072066).
- Acetoacetate => Acetoacetyl-CoA. ATP + Acetoacetate + CoA <=> AMP + Diphosphate + Acetoacetyl-CoA (R01357, EC 6.2.1.16). Catalysed by acetoacetyl-CoA synthetase: aacs (101069004).
- L-Valine <=> 3-Methyl-2-oxobutanoic acid. L-Valine + 2-Oxoglutarate <=> 3-Methyl-2-oxobutanoic acid + L-Glutamate (R01214, EC 2.6.1.42). Catalysed by branched-chain amino acid aminotransferase: bcat1, bcat2.
- (R)-3-Amino-2-methylpropanoate <=> 2-Methyl-3-oxopropanoate. (R)-3-Amino-2-methylpropanoate + Pyruvate <=> 2-Methyl-3-oxopropanoate + L-Alanine (R02050, EC 2.6.1.40). Catalysed by alanine-glyoxylate transaminase / (R)-3-amino-2-methylpropionate-pyruvate transaminase: agxt2 (101075075).
- 2-Methyl-3-oxopropanoate => Propanoyl-CoA. 2-Methyl-3-oxopropanoate + CoA + NAD+ <=> Propanoyl-CoA + CO2 + NADH + H+ (R00922, EC 1.2.1.27). Catalysed by malonate-semialdehyde dehydrogenase (acetylating) / methylmalonate-semialdehyde dehydrogenase: 101066279, aldh6a1 (101067001).
- L-Isoleucine => (S)-3-Methyl-2-oxopentanoic acid. L-Isoleucine + H2O + Oxygen <=> (S)-3-Methyl-2-oxopentanoic acid + Ammonia + Hydrogen peroxide (R02197, EC 1.4.3.2). Catalysed by L-amino-acid oxidase: 101072153, il4i1 (101072660).
- L-Isoleucine <=> (S)-3-Methyl-2-oxopentanoic acid. L-Isoleucine + 2-Oxoglutarate <=> (S)-3-Methyl-2-oxopentanoic acid + L-Glutamate (R02199, EC 2.6.1.42). Catalysed by branched-chain amino acid aminotransferase: bcat1, bcat2.
- L-3-Aminoisobutanoate <=> (S)-Methylmalonate semialdehyde. L-3-Aminoisobutanoate + 2-Oxoglutarate <=> (S)-Methylmalonate semialdehyde + L-Glutamate (R04188, EC 2.6.1.22). Catalysed by 4-aminobutyrate aminotransferase / (S)-3-amino-2-methylpropionate transaminase: abat (101073598).

Modules complete in this genome
- Leucine degradation, leucine => acetoacetate + acetyl-CoA (M00036)
- Propanoyl-CoA metabolism, propanoyl-CoA => succinyl-CoA (M00741)
